# Cationic antimicrobial peptide (CAMP) resistance - Neisseria dumasiana
KEGG pathway ndu01503
Organism: Neisseria dumasiana (Prokaryotes > Bacteria > Betaproteobacteria > Neisseria)
The steps and any description are KEGG's general ones. This genome's genes are matched to them by orthology.
Class: Human Diseases > Drug resistance: antimicrobial

Interactions and regulation (reference wiring, genes placed by orthology)
* Key: -> activation, -| inhibition, => induced expression, =| repressed expression, --- binding, -+- dissociation, ..> indirect effect, -/- lost interaction, ... state change.
* LVJ88_02025 [acrA] --- LVJ88_02030 [acrB]
* lpxA -> KDO2-lipid A

Genes
* LVJ88_07140: N-acetylmuramoyl-L-alanine amidase [K01448; EC 3.5.1.28]
* LVJ88_03200: DegQ family serine endoprotease [K04771; EC 3.4.21.107]
* LVJ88_01895: thiol:disulfide interchange protein DsbA/DsbL [K03673; EC 1.8.4.15]
* LVJ88_06670: peptidyl-prolyl cis-trans isomerase [K03767; EC 5.2.1.8]
* LVJ88_02025: efflux RND transporter periplasmic adaptor subunit [K03585]
* LVJ88_02030: efflux RND transporter permease subunit [K18138]
* lpxA (LVJ88_00885): acyl-ACP--UDP-N-acetylglucosamine O-acyltransferase [K00677; EC 2.3.1.129]
